MapMan bin: Carbohydrate metabolism > fermentation
Species: Beta vulgaris subsp. vulgaris
Database: MapMan bin assignment (MapMan store resource 534)
Identifier: 3.11
Parent bin: Carbohydrate metabolism
Child terms with annotated genes: Carbohydrate metabolism > fermentation > acetic acid biosynthesis (9); Carbohydrate metabolism > fermentation > lactic acid fermentation (1)

Carbohydrate metabolism > fermentation > acetic acid biosynthesis (9):
bv7_167240_pyex, bv5_116750_zqhy, bv6_149040_dgrz, bv1_010740_erzt, bv6_149060_fmfu, bv8_181940_xsra, bv5_103060_njpg, bv6_149050_oaiy, bv1_010750_sghe

Carbohydrate metabolism > fermentation > lactic acid fermentation (1):
- bv5_122810_ypwf
